Organism: Thermofilum adornatum 1910b, genome GCF_000446015.1 (Crenarchaeota); 10 of 16 orthologous groups of one pathway present.

- RpoA, DNA-directed RNA polymerase, alpha subunit/40 kD subunit (COG0202): N186_RS02240 (WP_020962153.1, 290 aa)
- RpoB, DNA-directed RNA polymerase, beta subunit/140 kD subunit (COG0085): N186_RS02270 (WP_020962159.1, 1129 aa)
- RpoC, DNA-directed RNA polymerase, beta' subunit/160 kD subunit (COG0086): N186_RS02260 (WP_020962157.1, 400 aa), N186_RS02265 (WP_148681986.1, 888 aa)
- RpoF, DNA-directed RNA polymerase, subunit F (COG1460): N186_RS02690 (WP_020962239.1, 107 aa)
- RpoZ, DNA-directed RNA polymerase, subunit K/omega (COG1758): N186_RS02320 (WP_020962166.1, 95 aa)
- RPB5, DNA-directed RNA polymerase, subunit H, RpoH/RPB5 (COG2012): N186_RS02275 (WP_020962160.1, 80 aa)
- RPB7, DNA-directed RNA polymerase, subunit E'/Rpb7 (COG1095): N186_RS03010 (WP_187147051.1, 195 aa)
- RPB9, DNA-directed RNA polymerase, subunit M/Transcription elongation factor TFIIS (COG1594): N186_RS01865 (WP_020962078.1, 93 aa), N186_RS04330 (WP_052885516.1, 112 aa)
- RPB11, DNA-directed RNA polymerase, subunit L/RPAC2 (COG1761): N186_RS02750 (WP_187147050.1, 96 aa)
- RPC10, DNA-directed RNA polymerase, subunit RPC12/RpoP, contains C4-type Zn-finger (COG1996): N186_RS03650 (WP_020962421.1, 57 aa), N186_RS06220 (WP_020962929.1, 935 aa), N186_RS07100 (WP_020963108.1, 272 aa)
Not found in this genome: RpoD (COG0568), RpoE (COG1595), RpoE (COG3343), RpoEps (COG5503), RpoN (COG1508), FliA (COG1191)

Pathway or system: RNA polymerase.
